Organism: Zea mays Oh7B
Source: MaizeGDB_E2P2_Oh7B E2P2 pathway table (computationally predicted pathway/genome database)

Steps:
1. choline + ATP => H+ + phosphocholine + ADP (EC 2.7.1.32)
   enzyme: choline kinase, encoded by Zm00038ab157900, Zm00038ab345390
2. H+ + phosphocholine + CTP => CDP-choline + diphosphate (EC 2.7.7.15)
   enzyme: choline-phosphate cytidylyltransferase, encoded by Zm00038ab025870, Zm00038ab174870, Zm00038ab237810, Zm00038ab425790
3. a 1,2-diacyl-sn-glycerol + CDP-choline => a phosphatidylcholine + CMP + H+ (EC 2.7.8.2)
   enzyme: diacylglycerol cholinephosphotransferase, encoded by Zm00038ab234640, Zm00038ab282950, Zm00038ab285050, Zm00038ab343620, Zm00038ab403250

Genes (11): Zm00038ab157900, Zm00038ab345390, Zm00038ab025870, Zm00038ab174870, Zm00038ab237810, Zm00038ab425790, Zm00038ab234640, Zm00038ab282950, Zm00038ab285050, Zm00038ab343620, Zm00038ab403250

This is the pathway phosphatidylcholine biosynthesis I

Identifier: PWY3O-450
Synonyms: CDP-choline pathway; Kennedy pathway
Pathway class: Phosphatidylcholine Biosynthesis
Evidence in the reference record: author statement, computational
References: PMID 16807089

Summary (from the reference record of this pathway):
General Background Phosphatidylcholine is one of the major constituents of membrane phospholipids in eukaryotes (see superpathway of phospholipid biosynthesis II (plants)). It is also present in the membranes of some bacteria. The phosphatidylcholine biosynthetic pathways vary among different organisms. At least four alternative routes have been reported in plants (see 1-4 below, [PMID 16666397, 16666464, 11115895, 7998981, 15147879]). Additional routes were reported in animals and yeast (see 1 and 5 below, [PMID 438165, 16246068] and reviewed in [PMID 18204095, 17010666]) and bacteria (see 1, 5 and 6 below, [PMID 10858449, 14756787] and reviewed in [PMID 14663079, 20656373]). 1) The first pathway (depicted here) is a branch of the Kennedy pathway for the de novo biosynthesis of phosphatidylethanolamine (a phosphatidylethanolamine) and phosphatidylcholine (a phosphatidylcholine) in eukaryotes (reviewed in [PMID 20503434]) (see also phosphatidylethanolamine biosynthesis II). 2) The second pathway (phosphatidylcholine biosynthesis II) depends on three consecutive N-methylation steps that are carried out on phospho-bases, phosphoethanolamine, phospho-N-methylethanolamine, and phospho-N-dimethylethanolamine. 3) The third pathway (phosphatidylcholine biosynthesis III) depends on an initial N-methylation with phospho-base phosphoethanolamine, and followed by two downstream N-methylations on phosphatidyl-bases, phosphatidyl-N-methylethanolamine and phosphatidyl-N-dimethylethanolamine. In plants, phosphatidyl-N-methylethanolamine is believed to be derived from CDP-methylethanolamine, whereas in animals, it is a direct methylation product from phosphatidylethanolamine [PMID 438165]. 4) The fourth pathway (phosphatidylcholine biosynthesis IV) depends on two N-methylations with phospho-base phosphoethanolamine and phospho-N-methylethanolamine, followed by a downstream N-methylation on phosphatidyl-base phosphatidyl-N-dimethylethanolamine. 5) The fifth pathway (phosphatidylcholine biosynthesis V) depends on the direct conversion of the phosphatidyl-base phosphatidylethanolamine to phosphatidylcholine by successive methylations. 6) The sixth pathway (phosphatidylcholine biosynthesis VI) involves a one-step direct condensation of choline with CDP-diacylglycerol to form phosphatidylcholine by the bacterial enzyme phosphatidylcholine synthase (EC 2.7.8.24). About This Pathway This pathway depends on choline kinase and on the availability of choline. Animals obtain choline, an essential nutrient, primarily from the diet. They can also produce choline by conversion of phosphatidylethanolamine to phosphatidylcholine (see 5 above) followed by catabolism of phosphatidylcholine to choline (see pathway phospholipases) (reviewed in [PMID 18204095]). The yeast Saccharomyces cerevisiae also utilizes the pathway shown here, although the methylation pathway shown in phosphatidylcholine biosynthesis V is its primary pathway. In the pathway shown here, either exogenous choline is taken up by active transport, or endogenous choline can be obtained from phosphatidylcholine turnover (reviewed in [PMID 17010666, 16246068]). It is generally accepted that plants produce phosphatidylcholine via a mixed CDP-choline and methylation pathway (in [PMID 15147879]) (see pathway superpathway of phosphatidylcholine biosynthesis). Choline kinase activity has been reported from a number of plants such as Arabidopsis [PMID 15147879], soybean [PMID 8934624] and castor bean [PMID 2925673]. In Arabidopsis, this pathway is significant when the plants are under salt stress [PMID 2925673]. In addition, this pathway has been identified in the bacterium Treponema denticola [PMID 14756787].
